Organism: Clostridium neonatale. Proteins placed by automatic annotation (unreviewed entries).

Other members. Genes: CQ394_12285 (A0A2A7MM46)

Pathway: alginate biosynthesis (glycan biosynthesis) in Clostridium neonatale.
